XMP biosynthesis via de novo pathway in Ancrocorticia populi

Class: Purine metabolism. Proteins placed by automatic annotation (unreviewed entries).

Sub-pathway: XMP from IMP
Step 1 of 1: IMP dehydrogenase (EC 1.1.1.205). Genes: guaB (DD236_03715, A0A2V1KAJ2)
  IMP + NAD(+) + H2O = XMP + NADH + H(+) [RHEA:11708]
